A KEGG organism pathway
Organism: Tateyamaria omphalii (Prokaryotes > Bacteria > Alphaproteobacteria > Tateyamaria)
Derived from the reference map by orthology, which does not show that the pathway is active here.

[Reactions]
  Digalactosylceramide => Galactosylceramide. Digalactosylceramide + H2O <=> Galactosylceramide + D-Galactose (R04019, EC 3.2.1.22). Catalysed by alpha-galactosidase: BWR18_10355.
  alpha-D-Galactosyl-(1->4)-beta-D-galactosyl-(1->4)-beta-D-glucosyl-(1<->1)-ceramide => Lactosylceramide. alpha-D-Galactosyl-(1->4)-beta-D-galactosyl-(1->4)-beta-D-glucosyl-(1<->1)-ceramide + H2O <=> D-Galactose + Lactosylceramide (R03618, EC 3.2.1.22). Catalysed by alpha-galactosidase: BWR18_10355.

This pathway is Sphingolipid metabolism - Tateyamaria omphalii.
KEGG pathway tom00600
Class: Metabolism > Lipid metabolism
